Pathway: Styrene degradation - Trichodesmium erythraeum
KEGG pathway ter00643
Organism: Trichodesmium erythraeum (Prokaryotes > Bacteria > Cyanobacteriota > Trichodesmium)
Projected from a reference pathway through KEGG orthologs, so not all of it need apply to this organism.
Class: Metabolism > Xenobiotics biodegradation and metabolism

## Reactions
Acrylamide => Acrylic acid. Acrylic acid + Ammonia <=> Acrylamide + H2O (R05551, EC 3.5.1.4). Catalysed by amidase: Tery_1350.
2-Phenylacetamide => Phenylacetic acid. 2-Phenylacetamide + H2O <=> Phenylacetic acid + Ammonia (R02540, EC 3.5.1.4). Catalysed by amidase: Tery_1350.
